Pathway: TGF-beta signaling pathway - Drosophila simulans
KEGG pathway dsi04350
Organism: Drosophila simulans (Eukaryotes > Animals > Insects > Diptera)
Projected from a reference pathway through KEGG orthologs, so not all of it need apply to this organism.
Class: Environmental Information Processing > Signal transduction

The transforming growth factor-beta (TGF-beta) family members, which include TGF-betas, activins and bone morphogenetic proteins (BMPs), are structurally related secreted cytokines found in species ranging from worms and insects to mammals. A wide spectrum of cellular functions such as proliferation, apoptosis, differentiation and migration are regulated by TGF-beta family members. TGF-beta family member binds to the Type II receptor and recruits Type I, whereby Type II receptor phosphorylates and activates Type I. The Type I receptor, in turn, phosphorylates receptor-activated Smads ( R-Smads: Smad1, Smad2, Smad3, Smad5, and Smad8). Once phosphorylated, R-Smads associate with the co-mediator Smad, Smad4, and the heteromeric complex then translocates into the nucleus. In the nucleus, Smad complexes activate specific genes through cooperative interactions with other DNA-binding and coactivator (or co-repressor) proteins.

Interactions and regulation (reference wiring, genes placed by orthology):
  Key: -> activation, -| inhibition, => induced expression, =| repressed expression, --- binding, -+- dissociation, ..> indirect effect, -/- lost interaction, ... state change.
  Dsim_dpp -> Dsim_GD22659/Dsim_GD15359
  Dsim_GD22659/Dsim_GD15359 -> Dsim_GD22774 (phosphorylation)
  Dsim_GD22659/Dsim_GD15359 --- Dsim_GD13298
  Dsim_GD29153 -> Dsim_GD22659/Dsim_GD15359
  Dsim_sog -| Dsim_dpp/Dsim_GD11802
  Dsim_dpp/Dsim_GD11802 -> Dsim_GD13298
  Dsim_GD22774 -> Dsim_GD21590
  the complex of Dsim_GD21590 + Dsim_GD22774 => Dsim_GD13571
  Dsim_GD28502 -| Dsim_GD22774; Dsim_GD24642
  Dsim_GD24642 -> Dsim_GD21590
  Dsim_GD10620 -> Dsim_GD24642 (phosphorylation)
  Dsim_GD19135 -| Dsim_GD24642; Dsim_GD22774
  Dsim_GD19135 --- Dsim_GD11296
  Dsim_GD11296 -| Dsim_GD10620
  Dsim_GD11597 -+- Dsim_GD24642
  the complex of Dsim_GD21590 + Dsim_GD24642 -> the complex of Dsim_GD10952 + Dsim_GD21651 + Dsim_GD16459/Dsim_GD19061
  the complex of Dsim_GD10952 + Dsim_GD21651 + Dsim_GD16459/Dsim_GD19061 =| Dsim_GD16640
  the complex of Dsim_GD16521 group (Dsim_GD16521, Dsim_GD17469, Dsim_GD25046, Dsim_GD25016, Dsim_GD25859, Dsim_GD29572) + Dsim_GD10516/Dsim_GD12683 + Dsim_GD16520/Dsim_GD11014 -| Dsim_GD24642
  Dsim_GD22454 --- the complex of Dsim_GD15920 + Dsim_Rpd3 + Dsim_GD25829
  the complex of Dsim_GD22454 + Dsim_GD15920 + Dsim_Rpd3 + Dsim_GD25829 -| Dsim_GD21590
  Dsim_GD25834 -| Dsim_GD24642
  Dsim_GD29153 -> Dsim_GD20410
  Dsim_GD15359 -> Dsim_GD24642 (phosphorylation)
  Dsim_GD11158 -> Dsim_GD28097
  Dsim_GD23530/Dsim_GD23492 -> Dsim_GD13174 (dephosphorylation)

Genes:
  Dsim_sog (Dsimw501_GD15790): sog, isoform B [K04657]
  Dsim_dpp (Dsimw501_GD23157): dpp [K04662]
  Dsim_GD29153 (Dsimw501_GD29153): uncharacterized protein, isoform B [K22687]
  Dsim_GD11802 (Dsimw501_GD11802): uncharacterized protein [K16621]
  Dsim_GD23707 (Dsimw501_GD23707): uncharacterized protein, isoform A [K23377]
  Dsim_GD22659 (Dsimw501_GD22659): uncharacterized protein, isoform C [K13578; EC 2.7.11.30]
  Dsim_GD15359 (Dsimw501_GD15359): uncharacterized protein, isoform D [K04675; EC 2.7.11.30]
  Dsim_GD13298 (Dsimw501_GD13298): uncharacterized protein [K04671; EC 2.7.11.30]
  Dsim_GD10620 (Dsimw501_GD10620): uncharacterized protein, isoform D [K04674; EC 2.7.11.30]
  Dsim_GD20410 (Dsimw501_GD20410): uncharacterized protein [K13596; EC 2.7.11.30]
  Dsim_GD22774 (Dsimw501_GD22774): uncharacterized protein, isoform B [K04676]
  Dsim_GD24642 (Dsimw501_GD24642): uncharacterized protein [K23605]
  Dsim_GD21590 (Dsimw501_GD21590): uncharacterized protein, isoform B [K04501]
  Dsim_GD19135 (Dsimw501_GD19135): uncharacterized protein, isoform A [K04677]
  Dsim_GD11296 (Dsimw501_GD11296): uncharacterized protein [K04678; EC 2.3.2.26]
  Dsim_GD11597 (Dsimw501_GD11597): uncharacterized protein [K04679]
  Dsim_GD16520 (Dsimw501_GD16520): uncharacterized protein [K03868; EC 2.3.2.32]
  Dsim_GD11014 (Dsimw501_GD11014): uncharacterized protein [K03868; EC 2.3.2.32]
  Dsim_GD10516 (Dsimw501_GD10516): uncharacterized protein [K03347]
  Dsim_GD12683 (Dsimw501_GD12683): uncharacterized protein [K03347]
  Dsim_GD16521 (Dsimw501_GD16521): uncharacterized protein, isoform A [K03094]
  Dsim_GD17469 (Dsimw501_GD17469): uncharacterized protein [K03094]
  Dsim_GD25046 (Dsimw501_GD25046): uncharacterized protein [K03094]
  Dsim_GD25016 (Dsimw501_GD25016): uncharacterized protein [K03094]
  Dsim_GD25859 (Dsimw501_GD25859): uncharacterized protein [K03094]
  Dsim_GD29572 (Dsimw501_GD29572): uncharacterized protein [K03094]
  Dsim_GD28502 (Dsimw501_GD28502): uncharacterized protein [K04371; EC 2.7.11.24]
  Dsim_GD11158 (Dsimw501_GD11158): uncharacterized protein, isoform A [K04513]
  Dsim_GD28097 (Dsimw501_GD28097): uncharacterized protein, isoform A [K04514; EC 2.7.11.39]
  Dsim_GD23530 (Dsimw501_GD23530): uncharacterized protein, isoform A [K03456]
  Dsim_GD23492 (Dsimw501_GD23492): uncharacterized protein [K04382; EC 3.1.3.16]
  Dsim_GD13174 (Dsimw501_GD13174): uncharacterized protein, isoform A [K04688; EC 2.7.11.1]
  Dsim_GD13571 (Dsimw501_GD13571): uncharacterized protein [K17696]
  Dsim_GD16459 (Dsimw501_GD16459): uncharacterized protein [K04681]
  Dsim_GD19061 (Dsimw501_GD19061): uncharacterized protein [K04681]
  Dsim_GD21651 (Dsimw501_GD21651): uncharacterized protein [K04682]
  Dsim_GD10952 (Dsimw501_GD10952): uncharacterized protein, isoform B [K04683]
  Dsim_GD16050 (Dsimw501_GD16050): uncharacterized protein [K04498; EC 2.3.1.48]
  Dsim_GD22454 (Dsimw501_GD22454): uncharacterized protein [K26503]
  Dsim_GD25829 (Dsimw501_GD25829): uncharacterized protein, isoform A [K11644]
  Dsim_Rpd3 (Dsimw501_GD13856): Rpd3 [K06067; EC 3.5.1.98]
  Dsim_GD15920 (Dsimw501_GD15920): uncharacterized protein [K04650]
  Dsim_GD25834 (Dsimw501_GD25834): uncharacterized protein, isoform E [K19383]
  Dsim_GD16640 (Dsimw501_GD16640): uncharacterized protein, isoform B [K04377]

Compounds on the reference map, across all species:
Fe3+

Related pathways:
  Ubiquitin mediated proteolysis
